Oxidative phosphorylation in Halopseudomonas bauzanensis

Class: Energy metabolism. Proteins placed by automatic annotation (unreviewed entries).

Member: cytochrome-c oxidase (EC 7.1.1.9). Genes: SAMN04487855_1600 (A0A031MDD5), SAMN04487855_0479 (A0A1H9QS24), SAMN04487855_2968 (A0A1H9VR82), SAMN04487855_2839 (A0A1H9VX68)
  4 Fe(II)-[cytochrome c] + O2 + 8 H(+)(in) = 4 Fe(III)-[cytochrome c] + 2 H2O + 4 H(+)(out) [RHEA:11436]
Other members. Genes: SAMN04487855_0482 (A0A1H9QS65), SAMN04487855_2825 (A0A1H9VXV2)
